Protein modification > acetylation > NatB N-terminal acetylase complex > auxiliary component NAA25
Chara braunii, MapMan bin assignment (PLAZA 5.0)

Identifier: 18.2.2.2
Parent bin: Protein modification > acetylation > NatB N-terminal acetylase complex

Genes assigned to this bin (1):
- CBR_g50477
